Siroheme biosynthesis in Allomeiothermus silvanus DSM 9946

Class: Porphyrin-containing compound metabolism. Proteins placed by automatic annotation (unreviewed entries).

Sub-pathway: sirohydrochlorin from precorrin-2
Step 1 of 1: precorrin-2 dehydrogenase (EC 1.3.1.76). Genes: Mesil_3311 (D7BIW9)
  precorrin-2 + NAD(+) = sirohydrochlorin + NADH + 2 H(+) [RHEA:15613]
